Chloroalkane and chloroalkene degradation - Poriferisphaera corsica
KEGG pathway pcor00625
Organism: Poriferisphaera corsica (Prokaryotes > Bacteria > Planctomycetota > Poriferisphaera)
Derived from the reference map by orthology, which does not show that the pathway is active here.
Class: Metabolism > Xenobiotics biodegradation and metabolism

Reactions
- Chloroacetaldehyde => Chloroacetic acid. Chloroacetaldehyde + NAD+ + H2O <=> Chloroacetic acid + NADH + H+ (R05286, EC 1.2.1.3). Catalysed by aldehyde dehydrogenase (NAD+): aldA (KS4_17510).
- trans-3-Chloroallyl aldehyde => trans-3-Chloroacrylic acid. trans-3-Chloroallyl aldehyde + H2O <=> trans-3-Chloroacrylic acid + 2 H+ (R05237, EC 1.2.1.3). Catalysed by aldehyde dehydrogenase (NAD+): aldA.
- cis-3-Chloroallyl aldehyde => cis-3-Chloroacrylic acid. cis-3-Chloroallyl aldehyde + H2O <=> cis-3-Chloroacrylic acid + 2 H+ (R05238, EC 1.2.1.3). Catalysed by aldehyde dehydrogenase (NAD+): aldA.
